# Ribosome - Candidatus Xianfuyuplasma coldseepsis
KEGG pathway xcl03010
Organism: Candidatus Xianfuyuplasma coldseepsis (Prokaryotes > Bacteria > Mycoplasmatota > Xianfuyuplasma)
Genes are placed on KEGG's reference pathway by orthology. The organism may not use every step.
Class: Genetic Information Processing > Translation

## Genes
- rpsB (G4Z02_06650): 30S ribosomal protein S2 [K02967]
- rpsC (G4Z02_05295): 30S ribosomal protein S3 [K02982]
- rpsD (G4Z02_00975): 30S ribosomal protein S4 [K02986]
- rpsE (G4Z02_05350): 30S ribosomal protein S5 [K02988]
- rpsF (G4Z02_06355): 30S ribosomal protein S6 [K02990]
- rpsG (G4Z02_06230): 30S ribosomal protein S7 [K02992]
- rpsH (G4Z02_05335): 30S ribosomal protein S8 [K02994]
- rpsI (G4Z02_05920): 30S ribosomal protein S9 [K02996]
- rpsJ (G4Z02_05260): 30S ribosomal protein S10 [K02946]
- rpsK (G4Z02_05395): 30S ribosomal protein S11 [K02948]
- rpsL (G4Z02_06225): 30S ribosomal protein S12 [K02950]
- rpsM (G4Z02_05390): 30S ribosomal protein S13 [K02952]
- G4Z02_05330: type Z 30S ribosomal protein S14 [K02954]
- rpsO (G4Z02_08925): 30S ribosomal protein S15 [K02956]
- rpsP (G4Z02_07150): 30S ribosomal protein S16 [K02959]
- rpsQ (G4Z02_05310): 30S ribosomal protein S17 [K02961]
- rpsR (G4Z02_06365): 30S ribosomal protein S18 [K02963]
- rpsS (G4Z02_05285): 30S ribosomal protein S19 [K02965]
- rpsT (G4Z02_07710): 30S ribosomal protein S20 [K02968]
- G4Z02_09180: 30S ribosomal protein S21 [K02970]
- rplA (G4Z02_06175): 50S ribosomal protein L1 [K02863]
- rplB (G4Z02_05280): 50S ribosomal protein L2 [K02886]
- rplC (G4Z02_05265): 50S ribosomal protein L3 [K02906]
- rplD (G4Z02_05270): 50S ribosomal protein L4 [K02926]
- rplE (G4Z02_05325): 50S ribosomal protein L5 [K02931]
- rplF (G4Z02_05340): 50S ribosomal protein L6 [K02933]
- rplL (G4Z02_06185): 50S ribosomal protein L7/L12 [K02935]
- G4Z02_06180: 50S ribosomal protein L10 [K02864]
- rplK (G4Z02_06170): 50S ribosomal protein L11 [K02867]
- rplM (G4Z02_05915): 50S ribosomal protein L13 [K02871]
- rplN (G4Z02_05315): 50S ribosomal protein L14 [K02874]
- rplO (G4Z02_05360): 50S ribosomal protein L15 [K02876]
- rplP (G4Z02_05300): 50S ribosomal protein L16 [K02878]
- rplQ (G4Z02_05405): 50S ribosomal protein L17 [K02879]
- rplR (G4Z02_05345): 50S ribosomal protein L18 [K02881]
- rplS (G4Z02_07190): 50S ribosomal protein L19 [K02884]
- rplT (G4Z02_08165): 50S ribosomal protein L20 [K02887]
- rplU (G4Z02_08550): 50S ribosomal protein L21 [K02888]
- rplV (G4Z02_05290): 50S ribosomal protein L22 [K02890]
- rplW (G4Z02_05275): 50S ribosomal protein L23 [K02892]
- rplX (G4Z02_05320): 50S ribosomal protein L24 [K02895]
- rpmA (G4Z02_08555): 50S ribosomal protein L27 [K02899]
- G4Z02_07455: 50S ribosomal protein L28 [K02902]
- rpmC (G4Z02_05305): 50S ribosomal protein L29 [K02904]
- rpmD (G4Z02_05355): 50S ribosomal protein L30 [K02907]
- rpmE (G4Z02_04340): 50S ribosomal protein L31 [K02909]
- rpmF (G4Z02_07515): 50S ribosomal protein L32 [K02911]
- rpmG (G4Z02_06155): 50S ribosomal protein L33 [K02913]
- rpmG (G4Z02_09230): 50S ribosomal protein L33 [K02913]
- rpmH (G4Z02_03965): 50S ribosomal protein L34 [K02914]
- rpmI (G4Z02_08160): 50S ribosomal protein L35 [K02916]
- rpmJ (G4Z02_05385): 50S ribosomal protein L36 [K02919]
